Transferases: glycosyltransferases (EC 2.4) in the metabolic network rhea_PICST of Scheffersomyces stipitis (strain ATCC 58785 / CBS 6054 / NBRC 10063 / NRRL Y-11545) (Yeast) (Pichia stipitis)

- dolichyl-P-Man:Man5GlcNAc2-PP-dolichol alpha-1,3-mannosyltransferase: a di-trans,poly-cis-dolichyl phosphate + an alpha-D-Man-(1->2)-alpha-D-Man-(1->2)-alpha-D-Man-(1->3)-[alpha-D-Man-(1->3)-alpha-D-Man-(1->6)]-beta-D-Man-(1->4)-beta-D-GlcNAc-(1->4)-alpha-D-GlcNAc-diphospho-di-trans,poly-cis-dolichol <=> a di-trans,poly-cis-dolichyl beta-D-mannosyl phosphate + an alpha-D-Man-(1->2)-alpha-D-Man-(1->2)-alpha-D-Man-(1->3)-[alpha-D-Man-(1->6)]-beta-D-Man-(1->4)-beta-D-GlcNAc-(1->4)-alpha-D-GlcNAc-diphospho-di-trans,poly-cis-dolichol [generic compartment 1]. Genes: ALG3. EC 2.4.1.258
